Organism: Miscanthus sinensis
Source: MapMan bin assignment (PLAZA 5.0)

Genes assigned to this bin (66):
Misin01G247700, Misin18G097500, Misin06G011200, Misin11G192700, Misin16G240700, Misin02G271100, Misin17G108200, MisinT526900, Misin09G088000, Misin07G435700, Misin17G175300, Misin01G465000, Misin08G224300, Misin06G386000, Misin12G091400, Misin04G171400, Misin02G490100, Misin11G167000, Misin07G277000, Misin11G166800, Misin01G358400, Misin07G499300, Misin12G185500, Misin12G157500, Misin18G163000,
Misin06G350200, Misin02G339700, Misin17G248400, Misin07G106800, Misin11G166900, Misin11G148900, Misin05G039900, Misin01G282100, Misin17G146400, Misin18G056300, Misin07G106700, Misin07G435600, Misin12G185600, Misin10G067600, Misin08G225700, Misin08G072800, Misin11G236400, Misin06G031500, Misin19G055900, Misin06G046500, Misin07G277100, Misin13G142400, Misin07G476600, Misin16G106600, Misin01G508200,
MisinT217700, Misin05G029500, Misin11G088000, Misin02G232500, Misin02G458600, Misin16G171500, Misin19G158300, Misin12G185800, Misin02G291200, Misin01G302400, MisinT220000, Misin05G363500, Misin08G224200, Misin03G153000, Misin12G249800, Misin02G447900

MapMan bin: RNA biosynthesis > transcriptional regulation > AP2/ERF  transcription factor superfamily > transcription factor (DREB)
Identifier: 15.5.7.2
Parent bin: RNA biosynthesis > transcriptional regulation > AP2/ERF  transcription factor superfamily
